MapMan bin: Lipid metabolism > glycerolipid biosynthesis > phosphatidylethanolamine > mitochondrial phosphatidylserine decarboxylation pathway > phosphatidylserine-transfer-dependent route
Species: Gossypium hirsutum
Database: MapMan bin assignment (PLAZA 5.0)
Identifier: 5.2.4.3.1
Parent bin: Lipid metabolism > glycerolipid biosynthesis > phosphatidylethanolamine > mitochondrial phosphatidylserine decarboxylation pathway
Child terms with annotated genes: Lipid metabolism > glycerolipid biosynthesis > phosphatidylethanolamine > mitochondrial phosphatidylserine decarboxylation pathway > phosphatidylserine-transfer-dependent route > UPS2-Mdm35 phospholipid transfer complex (4)

Lipid metabolism > glycerolipid biosynthesis > phosphatidylethanolamine > mitochondrial phosphatidylserine decarboxylation pathway > phosphatidylserine-transfer-dependent route > UPS2-Mdm35 phospholipid transfer complex (4):
- Gohir.A05G068300
- Gohir.A07G021200
- Gohir.D05G071300
- Gohir.D07G020900
